Organism: Lupinus angustifolius

Inferred computationally, by protein orthology, from the curated rice pathway; names of forms and residue numbers follow that pathway's proteins.

Steps, following the curated links (steps without a link are placed after those that make their inputs):

Step 1: glutamate 5-kinase
Inputs: L-Glu + ATP
Outputs: L-glutamate-5-phosphate + ADP
Location: cytosol
Catalyst: Homologues of Glutamate 5-kinase/Glutamate-5-semialdehyde dehydrogenase (LOC_OS05G38150), glutamate 5-kinase activity (EC 2.7.2.11)
Where:
  L-Glu = L-glutamate(1-)
  L-glutamate-5-phosphate = L-gamma-glutamyl phosphate
  Homologues of Glutamate 5-kinase/Glutamate-5-semialdehyde dehydrogenase (LOC_OS05G38150) = any of LOC109325791, LOC109351532, LOC109352704, LOC109363092, LOC109359479
Follows, from another pathway: Glutaminase
Followed by: step 2

Step 2: glutamate-5-semialdehyde dehydrogenase
Inputs: L-glutamate-5-phosphate + NADPH + H+
Outputs: L-Glu5S + Pi + NADP+
Location: cytosol
Catalyst: Homologues of Glutamate 5-kinase/Glutamate-5-semialdehyde dehydrogenase (LOC_OS05G38150), glutamate-5-semialdehyde dehydrogenase (NADP+) activity (EC 1.2.1.41)
Where:
  L-Glu5S = L-glutamic 5-semialdehyde zwitterion
Leads on, in another pathway, to: ornithine aminotransferase; ornithine aminotransferase (L-glutamate-5-semialdehyde to L-ornithine)

Step 3: pyrroline-5-carboxylate reductase
Inputs: 1PYR-5COOH + NAD(P)H + H+
Outputs: L-Pro + NAD(P)+
Location: cytosol
Catalyst: LOC109358917, pyrroline-5-carboxylate reductase activity (EC 1.5.1.2)
Where:
  1PYR-5COOH = (S)-1-pyrroline-5-carboxylate
  NAD(P)H = any of NADH, NADPH
  L-Pro = L-proline zwitterion
  NAD(P)+ = any of NAD+, NADP+

Participating genes (6): LOC109325791, LOC109351532, LOC109352704, LOC109358917, LOC109359479, LOC109363092

Pathway: Proline biosynthesis I
Plant Reactome R-LAN-1119631; GO: L-proline biosynthetic process (GO:0055129)

Parent pathway: Amino acid biosynthesis